Pathway: O-Antigen repeat unit biosynthesis - Mycolicibacterium celeriflavum
KEGG pathway mcee00542
Organism: Mycolicibacterium celeriflavum (Prokaryotes > Bacteria > Actinomycetota > Mycolicibacterium)
Genes are placed on KEGG's reference pathway by orthology. The organism may not use every step.
Only part of this genome's gene assignments is listed here.
Class: Metabolism > Glycan biosynthesis and metabolism

Genes
  wecA (MCEL_46410): decaprenyl-phosphate N-acetylglucosaminephosphotransferase [K02851; EC 2.7.8.33, 2.7.8.35]
